1-deoxy-D-xylulose 5-phosphate biosynthesis in Albimonas donghaensis

Class: Metabolic intermediate biosynthesis. Proteins placed by automatic annotation (unreviewed entries).

Sub-pathway: 1-deoxy-D-xylulose 5-phosphate from D-glyceraldehyde 3-phosphate and pyruvate
Step 1 of 1: 1-deoxy-D-xylulose-5-phosphate synthase (EC 2.2.1.7). Genes: dxs (SAMN05444336_103475, A0A1H2ZEM3)
  D-glyceraldehyde 3-phosphate + pyruvate + H(+) = 1-deoxy-D-xylulose 5-phosphate + CO2 [RHEA:12605]
